A KEGG organism pathway
Organism: Desulfomicrobium baculatum (Prokaryotes > Bacteria > Thermodesulfobacteriota > Desulfomicrobium)
The steps and any description are KEGG's general ones. This genome's genes are matched to them by orthology.

[Reactions]
- 1-Acyl-sn-glycerol 3-phosphate => Phosphatidate. Phosphatidate + CoA <=> 1-Acyl-sn-glycerol 3-phosphate + Acyl-CoA (R02241, EC 2.3.1.51). Catalysed by 1-acyl-sn-glycerol-3-phosphate acyltransferase: Dbac_3331.
- Glycerol => sn-Glycerol 3-phosphate. ATP + Glycerol <=> ADP + sn-Glycerol 3-phosphate (R00847, EC 2.7.1.30). Catalysed by glycerol kinase: Dbac_1434.
- Acyl phosphate + sn-Glycerol 3-phosphate => 1-Acyl-sn-glycerol 3-phosphate. Acyl phosphate + sn-Glycerol 3-phosphate <=> 1-Acyl-sn-glycerol 3-phosphate + Orthophosphate (R12241, EC 2.3.1.275). Catalysed by acyl phosphate:glycerol-3-phosphate acyltransferase: Dbac_3022.
- Acyl-[acyl-carrier protein] => Acyl phosphate. Acyl-[acyl-carrier protein] + Orthophosphate <=> Acyl phosphate + Acyl-carrier protein (R12240, EC 2.3.1.274). Catalysed by phosphate acyltransferase: Dbac_0069.

The pathway described above: Glycerolipid metabolism - Desulfomicrobium baculatum
KEGG pathway dba00561
Class: Metabolism > Lipid metabolism
